Pathway: Inositol phosphate metabolism - Cylindrospermum stagnale
KEGG pathway csg00562
Organism: Cylindrospermum stagnale (Prokaryotes > Bacteria > Cyanobacteriota > Cylindrospermum)
The steps and any description are KEGG's general ones. This genome's genes are matched to them by orthology.
Class: Metabolism > Carbohydrate metabolism

## Reactions
  1D-myo-Inositol 3-phosphate => myo-Inositol. 1D-myo-Inositol 3-phosphate + H2O <=> myo-Inositol + Orthophosphate (R01187, EC 3.1.3.25). Catalysed by myo-inositol-1(or 4)-monophosphatase: Cylst_0623, Cylst_1390.
  Inositol 1-phosphate => myo-Inositol. Inositol 1-phosphate + H2O <=> myo-Inositol + Orthophosphate (R01185, EC 3.1.3.25). Catalysed by myo-inositol-1(or 4)-monophosphatase: Cylst_0623, Cylst_1390.
  3-Oxopropanoate => Acetyl-CoA. 3-Oxopropanoate + CoA + NAD+ <=> Acetyl-CoA + CO2 + NADH + H+ (R00705, EC 1.2.1.18, 1.2.1.27). Catalysed by malonate-semialdehyde dehydrogenase (acetylating) / methylmalonate-semialdehyde dehydrogenase: Cylst_1765.
  3-Oxopropanoate => Acetyl-CoA. 3-Oxopropanoate + CoA + NADP+ <=> Acetyl-CoA + CO2 + NADPH + H+ (R00706, EC 1.2.1.18). Catalysed by malonate-semialdehyde dehydrogenase (acetylating) / methylmalonate-semialdehyde dehydrogenase: Cylst_1765.
  Glycerone phosphate => D-Glyceraldehyde 3-phosphate. D-Glyceraldehyde 3-phosphate <=> Glycerone phosphate (R01015, EC 5.3.1.1). Catalysed by triosephosphate isomerase (TIM): Cylst_4505.
  myo-Inositol 4-phosphate => myo-Inositol. myo-Inositol 4-phosphate + H2O <=> myo-Inositol + Orthophosphate (R01186, EC 3.1.3.25). Catalysed by myo-inositol-1(or 4)-monophosphatase: Cylst_0623, Cylst_1390.
  Phytic acid => D-myo-Inositol 1,2,4,5,6-pentakisphosphate. Phytic acid + H2O <=> D-myo-Inositol 1,2,4,5,6-pentakisphosphate + Orthophosphate (R03371, EC 3.1.3.8). Catalysed by 3-phytase: Cylst_0653.
